Riboflavin/FAD biosynthesis in Cuniculiplasma divulgatum PM4 JCM 30641

Genome GCF_900090055.1 (Thermoplasmatota); 7 of 12 orthologous groups present.

- ribA, GTP cyclohydrolase II (COG0807; EC 3.5.4.25): CPM_RS03350 (WP_077076073.1, 192 aa)
- RibD2, 5-amino-6-(5-phosphoribosylamino)uracil reductase (COG1985; EC 1.1.1.193): CPM_RS01745 (WP_021789137.1, 213 aa)
- RibB, 3,4-dihydroxy-2-butanone 4-phosphate synthase (COG0108; EC 4.1.99.12): CPM_RS05155 (WP_077076301.1, 231 aa)
- RibE, 6,7-dimethyl-8-ribityllumazine synthase (COG0054; EC 2.5.1.78): CPM_RS05140 (WP_021790034.1, 134 aa)
- RibCA, Archaeal riboflavin synthase (COG1731; EC 2.5.1.9): CPM_RS05145 (WP_021790033.1, 164 aa)
- RifK, Archaeal riboflavin kinase (COG1339; EC 2.7.1.161): CPM_RS05635 (WP_077076344.1, 229 aa)
- RibL, FAD synthase (COG0615; EC 2.7.7.2): CPM_RS05150 (WP_077076300.1, 143 aa)
Not found in this genome: gch3 (COG2429), ArfB (COG1402), RibD1 (COG0117), RibC (COG0307), RibF1 (COG0196)
